Sgk2
Organism: Rattus norvegicus (translated from human by orthology)
Identifier: Q8R4U9
Protein name: Serine/threonine-protein kinase Sgk2

Regulation collected from pathway and interaction resources:
Pdpk1 activates Sgk2 [HPRD, PhosphoPoint, PhosphoSite, SIGNOR, dbPTM, iPTMnet, phosphoELM; PMID 10548550, 15209375]
Pdk1 acts on Sgk2 [HPRD, PhosphoSite, phosphoELM; PMID 10548550]
A0A0G2JSI8 regulates transcription of Sgk2 [HTRIdb; PMID 20610535]
Phosphorylation at Ser356 by Pdpk1 [SIGNOR; PMID 10548550]; Pdpk1 [SIGNOR; PMID 10548550]
Binding partners, no direction known: Hsp90ab1 [HINT, IntAct; PMID 32707033, 33961781, 22939624]